Lysine degradation - Niallia sp. Man26
KEGG pathway nil00310
Organism: Niallia sp. Man26 (Prokaryotes > Bacteria > Bacilli > Niallia)
Projected from a reference pathway through KEGG orthologs, so not all of it need apply to this organism.
Only part of this genome's gene assignments is listed here.
Class: Metabolism > Amino acid metabolism

[Reactions]
- [Dihydrolipoyllysine-residue succinyltransferase] S-glutaryldihydrolipoyllysine => Glutaryl-CoA. Glutaryl-CoA + Enzyme N6-(dihydrolipoyl)lysine <=> CoA + [Dihydrolipoyllysine-residue succinyltransferase] S-glutaryldihydrolipoyllysine (R02571, EC 2.3.1.61). Catalysed by 2-oxoglutarate dehydrogenase E2 component (dihydrolipoamide succinyltransferase): odhB (L8T27_009185).
- Enzyme N6-(dihydrolipoyl)lysine => Enzyme N6-(lipoyl)lysine. Enzyme N6-(dihydrolipoyl)lysine + NAD+ <=> Enzyme N6-(lipoyl)lysine + NADH + H+ (R07618, EC 1.8.1.4). Catalysed by dihydrolipoyl dehydrogenase: lpdA (L8T27_006430), lpdA (L8T27_010395), lpdA (L8T27_012975).
- D-Lysine <=> 6-Amino-2-oxohexanoate. D-Lysine + 2-Oxo acid <=> 6-Amino-2-oxohexanoate + D-Amino acid (R02851, EC 2.6.1.21). Catalysed by D-alanine transaminase: dat (L8T27_015080).
